Organism: Stenotrophomonas acidaminiphila. Proteins placed by automatic annotation (unreviewed entries).

Sub-pathway: AMP from ADP
Step 1 of 1: adenylate kinase (EC 2.7.4.3). Genes: adk (AOT14_28740, A0A0R0DVL1)
  AMP + ATP = 2 ADP [RHEA:12973]

Sub-pathway: AMP from adenine
Step 1 of 1: adenine phosphoribosyltransferase (EC 2.4.2.7). Genes: apt (AOT14_17060, A0A0S1AZ71)
  AMP + diphosphate = 5-phospho-alpha-D-ribose 1-diphosphate + adenine [RHEA:16609]

Pathway: AMP biosynthesis via salvage pathway (purine metabolism) in Stenotrophomonas acidaminiphila.
